One subsystem of Gut microbiome atlas model msp_1844, a genome-scale metabolic model of unclassified Phascolarctobacterium (metagenomic species pangenome msp_1844): 6 reactions.
The model file names no subsystems; reactions are grouped by the subsystem or pathway that their identifiers have in BiGG, VMH, KEGG or MetaCyc, so a group may be only a fragment of its pathway.

1. UDPglucose 4-epimerase, EC 5.1.3.2
   UDP-glucose <=> UDP-galactose  (cytosol)

2. alpha-D-Glucoside glucohydrolase, EC 3.2.1.20, 3.2.1.26, 3.2.1.48
   H2O + Sucrose => D-Glucose + D-Fructose  (cytosol)

3. ATP:D-tagatose-6-phosphate 1-phosphotransferase, EC 2.7.1.11, 2.7.1.144, 2.7.1.145, 2.7.1.56
   ATP + D-Tagatose 6-phosphate => ADP + D-Tagatose 1,6-biphosphate  (cytosol)

4. ITP:D-Tagatose 6-phosphate 1-phosphotransferase, EC 2.7.1.11
   ITP + D-Tagatose 6-phosphate <=> IDP + D-Tagatose 1,6-biphosphate  (cytosol)

5. CTP:D-Tagatose 6-phosphate 1-phosphotransferase, EC 2.7.1.11
   CTP + D-Tagatose 6-phosphate => CDP + D-Tagatose 1,6-biphosphate  (cytosol)

6. UTP:D-Tagatose 6-phosphate 1-phosphotransferase, EC 2.7.1.11
   UTP + D-Tagatose 6-phosphate => UDP + D-Tagatose 1,6-biphosphate  (cytosol)

Subsystem: Galactose metabolism